Organism: Flagellimonas sediminis. Proteins placed by automatic annotation (unreviewed entries).

Sub-pathway: 5-aminolevulinate from L-glutamyl-tRNA(Glu)
Step 1 of 2: glutamyl-tRNA reductase (EC 1.2.1.70). Genes: hemA (GTK07_02860, A0A6I5KQQ8)
  (S)-4-amino-5-oxopentanoate + tRNA(Glu) + NADP(+) = L-glutamyl-tRNA(Glu) + NADPH + H(+) [RHEA:12344]
Step 2 of 2: glutamate-1-semialdehyde 2,1-aminomutase (EC 5.4.3.8). Genes: hemL (GTK07_12605, A0A6I5KWI6)
  (S)-4-amino-5-oxopentanoate = 5-aminolevulinate [RHEA:14265]

Sub-pathway: coproporphyrinogen-III from 5-aminolevulinate
Step 1 of 4: porphobilinogen synthase (EC 4.2.1.24). Genes: hemB (GTK07_02830, A0A6I5KRD5)
  2 5-aminolevulinate = porphobilinogen + 2 H2O + H(+) [RHEA:24064]
Step 4 of 4: uroporphyrinogen decarboxylase (EC 4.1.1.37). Genes: hemE (GTK07_02845, A0A6I5KUR0)
  uroporphyrinogen III + 4 H(+) = coproporphyrinogen III + 4 CO2 [RHEA:19865]

Sub-pathway: protoporphyrinogen-IX from coproporphyrinogen-III (AdoMet route)
Step 1 of 1: coproporphyrinogen dehydrogenase (EC 1.3.98.3). Genes: hemN (GTK07_07620, A0A6I5KRY7)
  coproporphyrinogen III + 2 S-adenosyl-L-methionine = protoporphyrinogen IX + 2 5'-deoxyadenosine + 2 L-methionine + 2 CO2 [RHEA:15425]

Sub-pathway: protoporphyrin-IX from protoporphyrinogen-IX
Step 1 of 1. Genes: GTK07_02945 (A0A6I5KUX7)
  protoporphyrinogen IX + 3 A = protoporphyrin IX + 3 AH2 [RHEA:62000]

Pathway: protoporphyrin-IX biosynthesis (porphyrin-containing compound metabolism) in Flagellimonas sediminis.
